5-phospho-alpha-D-ribose 1-diphosphate biosynthesis in Thermoactinomyces intermedius

Class: Metabolic intermediate biosynthesis. Proteins placed by automatic annotation (unreviewed entries).

Sub-pathway: 5-phospho-alpha-D-ribose 1-diphosphate from D-ribose 5-phosphate (route I)
Step 1 of 1: ribose-phosphate diphosphokinase (EC 2.7.6.1). Genes: prs (I8U20_09585, A0A8I1AAB2)
  D-ribose 5-phosphate + ATP = 5-phospho-alpha-D-ribose 1-diphosphate + AMP + H(+) [RHEA:15609]

Not placed at a step:
Member: phosphopentomutase (EC 5.4.2.7). Genes: deoB (I8U20_03460, A0A8I1AAN9)
  2-deoxy-alpha-D-ribose 1-phosphate = 2-deoxy-D-ribose 5-phosphate [RHEA:27658]
  alpha-D-ribose 1-phosphate = D-ribose 5-phosphate [RHEA:18793]
